Organism: Oryza sativa Kitaake
Source: MapMan bin assignment (PLAZA 5.0)

Genes assigned to this bin (1):
- OsKitaake01g185700

MapMan bin: Vesicle trafficking > ER export trafficking > vesicle tethering > TRAPP-I tethering complex > component TRAPPC1/BET5
Identifier: 22.1.3.1.1
Parent bin: Vesicle trafficking > ER export trafficking > vesicle tethering > TRAPP-I tethering complex
